Clusters of the STRING functional association network
Organism: Stenotrophomonas rhizophila
Each line gives the genes, then the name.

AHY60508.1, AHY60509.1, AHY60510.1, AHY60511.1, AHY60512.1, AHY60513.1, AHY60514.1 -> GAD-related, and PAAR motif
uvrD, AHY57476.1, uvrC, uvrB, mfd, uvrA -> Nucleotide-excision repair
AHY58778.1, AHY58779.1, AHY58780.1, AHY58781.1, AHY58782.1 -> Mixed, incl. Lysin motif, and Putative type VI secretion system Rhs element Vgr
AHY58826.1, AHY58827.1, AHY58828.1, AHY58829.1, AHY58830.1, AHY58831.1, AHY58833.1, AHY58834.1, AHY58836.1, AHY58837.1 -> Mixed, incl. Lysozyme activity, and Protein of unknown function (DUF3304)
AHY58826.1, AHY58827.1, AHY58828.1, AHY58829.1, AHY58830.1 -> Mixed, incl. Lysozyme activity, and Enzyme inhibitor activity
AHY57702.1, AHY57812.1, AHY57813.1, AHY57872.1, AHY57873.1, AHY57874.1, AHY57875.1, AHY58071.1, AHY58201.1, AHY58202.1, AHY58844.1, AHY58845.1, AHY58846.1, AHY58847.1, AHY58848.1, AHY58849.1, AHY58850.1, AHY58851.1, AHY58852.1, AHY58853.1, AHY58854.1, AHY58855.1, AHY58856.1, AHY58857.1, AHY58937.1, AHY58938.1, AHY58939.1, AHY58940.1, AHY58942.1, AHY58943.1, AHY58944.1, AHY58950.1, AHY59013.1, AHY59424.1, AHY59639.1, dapE, AHY59676.1, dapD, glnD, map-2, AHY59680.1, AHY59681.1, AHY59682.1, AHY59683.1, AHY59684.1, AHY59685.1, AHY59897.1, AHY59937.1, AHY60315.1, AHY60316.1, AHY60317.1, AHY60318.1, AHY60319.1, AHY60818.1, AHY60872.1 -> Mostly uncharacterized, incl. Pilus, and PapD-like superfamily
AHY57702.1, AHY57812.1, AHY57813.1, AHY58201.1, AHY58202.1, AHY58844.1, AHY58845.1, AHY58846.1, AHY58847.1, AHY58848.1, AHY58849.1, AHY58850.1, AHY58851.1, AHY58852.1, AHY58853.1, AHY58854.1, AHY58855.1, AHY58856.1, AHY58857.1, AHY58937.1, AHY58938.1, AHY58939.1, AHY58940.1, AHY58942.1, AHY58943.1, AHY58944.1, AHY59639.1, AHY59897.1, AHY59937.1, AHY60818.1 -> Mostly uncharacterized, incl. Lipid homeostasis, and Type II secretion system (T2SS), protein F
AHY57702.1, AHY57812.1, AHY57813.1, AHY58201.1, AHY58202.1, AHY58844.1, AHY58845.1, AHY58846.1, AHY58847.1, AHY58848.1, AHY58849.1, AHY58850.1, AHY58851.1, AHY58852.1, AHY58853.1, AHY58854.1, AHY58855.1, AHY58856.1, AHY58857.1, AHY59639.1, AHY59897.1 -> Mostly uncharacterized, incl. Lipid homeostasis, and Type II secretion system (T2SS), protein F
AHY58846.1, AHY58847.1, AHY58848.1, AHY58849.1, AHY58850.1, AHY58851.1, AHY58852.1, AHY58853.1, AHY58854.1, AHY58855.1, AHY58856.1 -> Mixed, incl. Type II secretion system (T2SS), protein F, and SAF domain
AHY58849.1, AHY58850.1, AHY58851.1, AHY58852.1, AHY58853.1, AHY58854.1 -> Mixed, incl. Type II secretion system (T2SS), protein F, and SAF domain
AHY57702.1, AHY57812.1, AHY57813.1, AHY58201.1, AHY58202.1, AHY59639.1, AHY59897.1 -> Mixed, incl. Lipid homeostasis, and AI-2E family transporter
AHY58937.1, AHY58938.1, AHY58939.1, AHY59937.1, AHY60818.1 -> Mixed, incl. Collagen binding, and Histone-like DNA-binding protein
AHY58071.1, AHY58950.1, AHY59013.1, AHY59424.1, dapE, AHY59676.1, dapD, glnD, map-2, AHY59680.1, AHY59681.1, AHY59682.1, AHY59683.1, AHY59684.1, AHY59685.1, AHY60315.1, AHY60316.1, AHY60317.1, AHY60318.1, AHY60319.1, AHY60872.1 -> Mixed, incl. Pilus, and Pertactin
dapE, AHY59676.1, dapD, glnD, map-2, AHY59680.1, AHY59681.1, AHY59682.1, AHY59683.1, AHY59684.1, AHY59685.1 -> Mixed, incl. Spore coat protein U, and Pili assembly chaperone, N-terminal
AHY59680.1, AHY59681.1, AHY59682.1, AHY59683.1, AHY59685.1 -> Spore coat protein U, and Pili assembly chaperone, N-terminal
dapE, AHY59676.1, dapD, glnD, map-2 -> Diaminopimelate biosynthesis, and GlnD PII-uridylyltransferase
AHY58071.1, AHY58950.1, AHY59013.1, AHY59424.1, AHY60315.1, AHY60316.1, AHY60317.1, AHY60318.1, AHY60319.1, AHY60872.1 -> Pertactin, and Adhesion domain superfamily
AHY60315.1, AHY60316.1, AHY60317.1, AHY60318.1, AHY60319.1 -> Adhesion domain superfamily, and PapC C-terminal domain
AHY58071.1, AHY58950.1, AHY59013.1, AHY59424.1, AHY60872.1 -> Pertactin
priA, AHY58518.1, ligA, AHY58693.1, AHY59910.1, dnaG -> Primosome, and DNA topoisomerase, type IA, zn finger
AHY57200.1, AHY57311.1, AHY57441.1, aroQ, AHY57443.1, AHY57444.1, AHY57445.1, AHY57446.1, AHY57448.1, AHY57449.1, AHY57450.1, AHY57451.1, AHY57631.1, AHY57681.1, AHY57721.1, AHY57722.1, AHY57723.1, AHY57724.1, AHY57840.1, AHY57841.1, AHY57919.1, AHY57920.1, AHY57925.1, AHY58242.1, AHY58243.1, AHY58244.1, AHY58245.1, AHY58246.1, AHY58247.1, AHY58632.1, AHY58776.1, AHY58777.1, AHY58970.1, AHY59620.1, AHY59621.1, AHY59624.1, AHY59625.1, AHY59626.1, AHY59627.1, AHY60017.1, AHY60018.1, AHY60019.1, AHY60124.1, AHY60537.1, AHY60738.1, AHY60739.1, AHY60740.1, AHY60845.1, AHY60885.1, AHY60911.1, AHY60912.1, AHY60913.1, AHY61029.1 -> Mostly uncharacterized, incl. Amyloid fibril formation, and Peptidase inhibitor I78 family
AHY57200.1, AHY57441.1, aroQ, AHY57443.1, AHY57444.1, AHY57445.1, AHY57446.1, AHY57448.1, AHY57449.1, AHY57450.1, AHY57451.1, AHY57631.1, AHY57721.1, AHY57722.1, AHY57723.1, AHY57724.1, AHY57925.1, AHY58242.1, AHY58243.1, AHY58244.1, AHY58245.1, AHY58246.1, AHY58247.1, AHY58632.1, AHY58970.1, AHY60124.1, AHY60911.1, AHY60912.1, AHY60913.1, AHY61029.1 -> Mostly uncharacterized, incl. Amyloid fibril formation, and NTF2-like domain superfamily
AHY57200.1, AHY57631.1, AHY57721.1, AHY57722.1, AHY57723.1, AHY57724.1, AHY57925.1, AHY58242.1, AHY58243.1, AHY58244.1, AHY58245.1, AHY58246.1, AHY58247.1, AHY58632.1, AHY58970.1, AHY60124.1, AHY60911.1, AHY60912.1, AHY60913.1, AHY61029.1 -> Mixed, incl. Amyloid fibril formation, and Diol metabolic process
AHY57200.1, AHY57631.1, AHY57925.1, AHY58242.1, AHY58243.1, AHY58244.1, AHY58245.1, AHY58246.1, AHY58247.1, AHY58632.1, AHY58970.1, AHY60124.1, AHY61029.1 -> Mixed, incl. Amyloid fibril formation, and Diol metabolic process
AHY58243.1, AHY58244.1, AHY58245.1, AHY58246.1, AHY58247.1 -> Amyloid fibril formation, and Proteolysis
AHY57441.1, aroQ, AHY57443.1, AHY57444.1, AHY57445.1, AHY57446.1 -> Mixed, incl. Arsenate reductase, and Protein homotetramerization
AHY57311.1, AHY57681.1, AHY57840.1, AHY57841.1, AHY57919.1, AHY57920.1, AHY59620.1, AHY59621.1, AHY59624.1, AHY59625.1, AHY59626.1, AHY59627.1, AHY60017.1, AHY60018.1, AHY60019.1, AHY60537.1, AHY60738.1, AHY60739.1, AHY60740.1, AHY60845.1, AHY60885.1 -> Mostly uncharacterized, incl. Nucleus, and META domain
AHY57311.1, AHY57681.1, AHY59620.1, AHY59621.1, AHY59624.1, AHY59625.1, AHY59626.1, AHY59627.1, AHY60537.1, AHY60885.1 -> Mixed, incl. Proteinase inhibitor I78, and Methyltransferase complex
AHY57681.1, AHY59620.1, AHY59621.1, AHY60537.1, AHY60885.1 -> Mixed, incl. Proteinase inhibitor I78, and Methyltransferase complex
AHY57311.1, AHY59624.1, AHY59625.1, AHY59626.1, AHY59627.1 -> Mixed, incl. Isopenicillin N synthase-like superfamily, and PepSY-associated TM region
AHY57840.1, AHY57841.1, AHY57919.1, AHY57920.1, AHY60738.1, AHY60739.1, AHY60740.1, AHY60845.1 -> Mixed, incl. META domain, and Protein of unknown function (DUF2946)
AHY57575.1, AHY58726.1, AHY58727.1, AHY58728.1, AHY58729.1, AHY58730.1, AHY59183.1, AHY59184.1, AHY59185.1, AHY59927.1, AHY59928.1, AHY60994.1 -> Mixed, incl. Amino acid/polyamine transporter I, and DcaP outer membrane protein
AHY57575.1, AHY58727.1, AHY59183.1, AHY59184.1, AHY59185.1, AHY59928.1, AHY60994.1 -> Amino acid/polyamine transporter I, and Glycosyl hydrolase, all-beta
AHY57131.1, AHY57284.1, AHY57291.1, AHY57359.1, AHY57360.1, AHY57388.1, AHY57680.1, AHY57682.1, AHY57683.1, AHY58144.1, AHY58145.1, AHY58146.1, AHY58184.1, AHY58185.1, AHY58186.1, AHY58187.1, AHY58193.1, AHY58194.1, AHY58196.1, AHY58267.1, AHY58268.1, AHY58269.1, rimO, AHY58271.1, AHY58350.1, AHY58351.1, AHY58511.1, AHY58512.1, AHY58513.1, AHY58514.1, AHY58516.1, AHY58517.1, AHY58645.1, AHY58666.1, AHY59179.1, AHY59180.1, AHY59181.1, AHY59341.1, AHY59342.1, AHY59343.1, AHY59344.1, AHY59723.1, AHY59724.1, AHY59773.1, AHY60274.1, AHY60276.1, AHY60618.1, AHY60619.1, AHY60620.1, AHY60873.1, AHY60874.1, AHY60875.1, AHY60876.1, AHY60877.1 -> Mostly uncharacterized, incl. N-acetyltransferase activity, and Putative zinc- or iron-chelating domain
AHY57131.1, AHY57284.1, AHY57291.1, AHY57359.1, AHY57360.1, AHY57388.1, AHY58144.1, AHY58145.1, AHY58146.1, AHY58184.1, AHY58185.1, AHY58186.1, AHY58187.1, AHY58193.1, AHY58194.1, AHY58267.1, AHY58268.1, AHY58269.1, rimO, AHY58271.1, AHY58350.1, AHY58351.1, AHY58645.1, AHY58666.1, AHY59179.1, AHY59180.1, AHY59181.1, AHY59341.1, AHY59342.1, AHY59343.1, AHY59344.1, AHY59773.1, AHY60274.1, AHY60276.1, AHY60618.1, AHY60619.1, AHY60620.1, AHY60873.1, AHY60874.1, AHY60875.1, AHY60876.1, AHY60877.1 -> Mostly uncharacterized, incl. Putative zinc- or iron-chelating domain, and Acetyltransferase (GNAT) family
AHY57131.1, AHY57284.1, AHY57291.1, AHY57359.1, AHY57360.1, AHY57388.1, AHY58144.1, AHY58145.1, AHY58146.1, AHY58350.1, AHY58351.1, AHY58645.1, AHY59179.1, AHY59180.1, AHY59181.1, AHY59773.1, AHY60274.1, AHY60276.1, AHY60873.1, AHY60874.1, AHY60875.1, AHY60876.1, AHY60877.1 -> Mostly uncharacterized, incl. Acetyltransferase (GNAT) family, and NAD+ kinase activity
AHY57131.1, AHY57284.1, AHY57291.1, AHY57360.1, AHY57388.1, AHY58144.1, AHY58145.1, AHY58146.1, AHY58350.1, AHY58351.1, AHY59179.1, AHY59180.1, AHY59181.1, AHY59773.1 -> Mixed, incl. Acetyltransferase (GNAT) family, and NAD+ kinase activity
AHY57360.1, AHY57388.1, AHY59179.1, AHY59180.1, AHY59181.1, AHY59773.1 -> Mixed, incl. NAD+ kinase activity, and FAD-linked oxidase, C-terminal
AHY60873.1, AHY60874.1, AHY60875.1, AHY60876.1, AHY60877.1 -> Mixed, incl. Proteinase inhibitor I78, and Nucleotide-excision repair
AHY58184.1, AHY58185.1, AHY58186.1, AHY58187.1, AHY58193.1, AHY58194.1, AHY58267.1, AHY58268.1, AHY58269.1, rimO, AHY58271.1, AHY58666.1, AHY59341.1, AHY59342.1, AHY59343.1, AHY59344.1, AHY60618.1, AHY60619.1, AHY60620.1 -> Mostly uncharacterized, incl. Putative zinc- or iron-chelating domain, and HIT domain
